A KEGG organism pathway
Organism: Mycobacterium ulcerans (Prokaryotes > Bacteria > Actinomycetota > Mycobacterium)
Derived from the reference map by orthology, which does not show that the pathway is active here.

[Genes]
- MUL_4442: short-chain type dehydrogenase/reductase [K00076; EC 1.1.1.159]
- MUL_2481: short-chain type dehydrogenase/reductase [K00076; EC 1.1.1.159]
- MUL_3844: fatty-acid-CoA ligase [K15868; EC 6.2.1.7]

Name of this pathway: Secondary bile acid biosynthesis - Mycobacterium ulcerans
KEGG pathway mul00121
Class: Metabolism > Lipid metabolism
